# Vitamin B6 metabolism - Neodiprion virginianus
KEGG pathway nvg00750
Organism: Neodiprion virginianus (Eukaryotes > Animals > Insects > Hymenoptera)
Projected from a reference pathway through KEGG orthologs, so not all of it need apply to this organism.
Only part of this genome's gene assignments is listed here.
Class: Metabolism > Metabolism of cofactors and vitamins

Reactions
* 2-Oxo-3-hydroxy-4-phosphobutanoate <=> O-Phospho-4-hydroxy-L-threonine. O-Phospho-4-hydroxy-L-threonine + 2-Oxoglutarate <=> 2-Oxo-3-hydroxy-4-phosphobutanoate + L-Glutamate (R05085, EC 2.6.1.52). Catalysed by phosphoserine aminotransferase: 124308682.
* Pyridoxal => Pyridoxal phosphate. ATP + Pyridoxal <=> ADP + Pyridoxal phosphate (R00174, EC 2.7.1.35). Catalysed by pyridoxine kinase: Pdxk (124302941).
* Pyridoxal phosphate => Pyridoxal. Pyridoxal phosphate + H2O <=> Pyridoxal + Orthophosphate (R00173, EC 3.1.3.74). Catalysed by pyridoxal phosphate phosphatase PHOSPHO2: 124303949.
* Pyridoxine => Pyridoxine phosphate. ATP + Pyridoxine <=> ADP + Pyridoxine phosphate (R01909, EC 2.7.1.35). Catalysed by pyridoxine kinase: Pdxk.
* Pyridoxine phosphate => Pyridoxine. Pyridoxine + Orthophosphate <=> Pyridoxine phosphate + H2O (R01911, EC 3.1.3.74). Catalysed by pyridoxal phosphate phosphatase PHOSPHO2: 124303949.
* Pyridoxamine => Pyridoxamine phosphate. ATP + Pyridoxamine <=> ADP + Pyridoxamine phosphate (R02493, EC 2.7.1.35). Catalysed by pyridoxine kinase: Pdxk.
* Pyridoxamine phosphate => Pyridoxamine. Pyridoxamine + Orthophosphate <=> Pyridoxamine phosphate + H2O (R02494, EC 3.1.3.74). Catalysed by pyridoxal phosphate phosphatase PHOSPHO2: 124303949.
